A KEGG organism pathway
Organism: Serratia rhizosphaerae (Prokaryotes > Bacteria > Enterobacteria > Serratia)
The steps and any description are KEGG's general ones. This genome's genes are matched to them by orthology.

[Reaction sequence 1]
(1) D-Galactose <=> alpha-D-Galactose (R10619, EC 5.1.3.3). Catalysed by aldose 1-epimerase: galM (FO014_03875).
(2) alpha-D-Galactose => alpha-D-Galactose 1-phosphate. ATP + alpha-D-Galactose <=> ADP + alpha-D-Galactose 1-phosphate (R01092, EC 2.7.1.6). Catalysed by galactokinase: galK (FO014_03870).
(3) alpha-D-Galactose 1-phosphate + UDP-glucose <=> UDP-alpha-D-galactose + D-Glucose 1-phosphate. UDP-glucose + alpha-D-Galactose 1-phosphate <=> D-Glucose 1-phosphate + UDP-alpha-D-galactose (R00955, EC 2.7.7.12). Catalysed by UDPglucose--hexose-1-phosphate uridylyltransferase: galT (FO014_03865).
(4) UDP-alpha-D-galactose <=> UDP-glucose. UDP-glucose <=> UDP-alpha-D-galactose (R00291, EC 5.1.3.2). Catalysed by UDP-glucose 4-epimerase: galE (FO014_02490).

[Reaction sequence 2]
(1) D-Galactonate => 2-Dehydro-3-deoxy-D-galactonate. D-Galactonate <=> 2-Dehydro-3-deoxy-D-galactonate + H2O (R03033, EC 4.2.1.6). Catalysed by galactonate dehydratase: dgoD (FO014_09905).
(2) 2-Dehydro-3-deoxy-D-galactonate => 2-Dehydro-3-deoxy-6-phospho-D-galactonate. ATP + 2-Dehydro-3-deoxy-D-galactonate <=> ADP + 2-Dehydro-3-deoxy-6-phospho-D-galactonate (R03387, EC 2.7.1.58). Catalysed by 2-dehydro-3-deoxygalactonokinase: FO014_09915, FO014_18635.
(3) 2-Dehydro-3-deoxy-6-phospho-D-galactonate => D-Glyceraldehyde 3-phosphate. 2-Dehydro-3-deoxy-6-phospho-D-galactonate <=> Pyruvate + D-Glyceraldehyde 3-phosphate (R01064, EC 4.1.2.21). Catalysed by 2-dehydro-3-deoxyphosphogalactonate aldolase: FO014_09910, FO014_18630.
(4) D-Glyceraldehyde 3-phosphate => 3-Phospho-D-glyceroyl phosphate. D-Glyceraldehyde 3-phosphate + Orthophosphate + NAD+ <=> 3-Phospho-D-glyceroyl phosphate + NADH + H+ (R01061, EC 1.2.1.12). Catalysed by glyceraldehyde 3-phosphate dehydrogenase (phosphorylating): gapA (FO014_20830), gap (FO014_21730).
(5) 3-Phospho-D-glyceroyl phosphate => 3-Phospho-D-glycerate. ATP + 3-Phospho-D-glycerate <=> ADP + 3-Phospho-D-glyceroyl phosphate (R01512, EC 2.7.2.3). Catalysed by phosphoglycerate kinase: FO014_14980.

[Further reactions]
  D-Tagatose 6-phosphate <=> D-Tagatose 1,6-bisphosphate. D-Tagatose 6-phosphate + ATP <=> D-Tagatose 1,6-bisphosphate + ADP (R03236, EC 2.7.1.11). Catalysed by 6-phosphofructokinase 1: pfkA (FO014_10660), FO014_21340.
  D-Tagatose 1,6-bisphosphate <=> Glycerone phosphate + D-Glyceraldehyde 3-phosphate (R01069, EC 4.1.2.40). Catalysed by tagatose 1,6-diphosphate aldolase GatY/KbaY: kbaY (FO014_20315); D-tagatose-1,6-bisphosphate aldolase subunit GatZ/KbaZ: kbaZ (FO014_20285).
  D-Tagatose 6-phosphate <=> D-Tagatose 1,6-bisphosphate. CTP + D-Tagatose 6-phosphate <=> CDP + D-Tagatose 1,6-bisphosphate (R03237, EC 2.7.1.11). Catalysed by 6-phosphofructokinase 1: pfkA, FO014_21340.
  D-Tagatose 6-phosphate <=> D-Tagatose 1,6-bisphosphate. UTP + D-Tagatose 6-phosphate <=> UDP + D-Tagatose 1,6-bisphosphate (R03238, EC 2.7.1.11). Catalysed by 6-phosphofructokinase 1: pfkA, FO014_21340.
  D-Tagatose 6-phosphate <=> D-Tagatose 1,6-bisphosphate. ITP + D-Tagatose 6-phosphate <=> IDP + D-Tagatose 1,6-bisphosphate (R03239, EC 2.7.1.11). Catalysed by 6-phosphofructokinase 1: pfkA, FO014_21340.
  D-Galactose <=> D-Tagatose (R13545, EC 5.3.1.4). Catalysed by L-arabinose isomerase: araA (FO014_21250).
  Lactose => alpha-D-Glucose + D-Galactose. Lactose + H2O <=> alpha-D-Glucose + D-Galactose (R01678, EC 3.2.1.23). Catalysed by beta-galactosidase: FO014_05260.
  alpha-D-Glucose <=> alpha-D-Glucose 6-phosphate. ATP + alpha-D-Glucose <=> ADP + alpha-D-Glucose 6-phosphate (R01786, EC 2.7.1.2). Catalysed by glucokinase: FO014_17395.
  Galactan => D-Galactose. Galactan + H2O <=> D-Galactose + Galactan (R01105, EC 3.2.1.23). Catalysed by beta-galactosidase: FO014_05260.
  alpha-D-Galactosyl-(1->3)-1D-myo-inositol <=> D-Galactose + myo-Inositol. alpha-D-Galactosyl-(1->3)-1D-myo-inositol + H2O <=> myo-Inositol + D-Galactose (R01194, EC 3.2.1.22). Catalysed by alpha-galactosidase: FO014_06665.
  Raffinose => Sucrose. Raffinose + H2O <=> D-Galactose + Sucrose (R01103, EC 3.2.1.22). Catalysed by alpha-galactosidase: FO014_06665.
  Sucrose => D-Glucose + D-Fructose. Sucrose + H2O <=> D-Fructose + D-Glucose (R00801, EC 3.2.1.20, 3.2.1.26). Catalysed by alpha-glucosidase: malZ (FO014_05025), FO014_16475; beta-fructofuranosidase: FO014_00080, FO014_13180.
  Raffinose => Melibiose. Raffinose + H2O <=> Melibiose + D-Fructose (R02410, EC 3.2.1.26). Catalysed by beta-fructofuranosidase: FO014_00080, FO014_13180.
  Melibiose => D-Galactose + D-Glucose. Melibiose + H2O <=> D-Galactose + D-Glucose (R01101, EC 3.2.1.22). Catalysed by alpha-galactosidase: FO014_06665.
  Stachyose => D-Galactose + Raffinose. Stachyose + H2O <=> Raffinose + D-Galactose (R03634, EC 3.2.1.22). Catalysed by alpha-galactosidase: FO014_06665.
  Stachyose => D-Gal alpha 1->6D-Gal alpha 1->6D-Glucose. Stachyose + H2O <=> D-Gal alpha 1->6D-Gal alpha 1->6D-Glucose + D-Fructose (R03635, EC 3.2.1.26). Catalysed by beta-fructofuranosidase: FO014_00080, FO014_13180.
  D-Gal alpha 1->6D-Gal alpha 1->6D-Glucose => Melibiose + D-Galactose. D-Gal alpha 1->6D-Gal alpha 1->6D-Glucose + H2O <=> D-Galactose + Melibiose (R05549, EC 3.2.1.22). Catalysed by alpha-galactosidase: FO014_06665.
  D-Glucose 1-phosphate <=> UDP-glucose. UTP + D-Glucose 1-phosphate <=> Diphosphate + UDP-glucose (R00289, EC 2.7.7.9). Catalysed by UTP--glucose-1-phosphate uridylyltransferase: FO014_02585, galU (FO014_02590), galU (FO014_20940).
  D-Glucose 1-phosphate <=> alpha-D-Glucose 6-phosphate (R00959, EC 5.4.2.2). Catalysed by phosphoglucomutase: FO014_04150.
  3-beta-D-Galactosyl-sn-glycerol <=> Glycerol + D-Galactose. 3-beta-D-Galactosyl-sn-glycerol + H2O <=> D-Galactose + Glycerol (R01104, EC 3.2.1.22). Catalysed by alpha-galactosidase: FO014_06665.
  Epimelibiose <=> D-Mannose + D-Galactose. Epimelibiose + H2O <=> D-Mannose + D-Galactose (R01329, EC 3.2.1.22). Catalysed by alpha-galactosidase: FO014_06665.
  Melibiitol <=> D-Sorbitol + D-Galactose. Melibiitol + H2O <=> D-Sorbitol + D-Galactose (R02926, EC 3.2.1.22). Catalysed by alpha-galactosidase: FO014_06665.
  N-Acetyl-D-galactosamine => N-Acetyl-D-galactosamine 6-phosphate. N-Acetyl-D-galactosamine + Protein N(pi)-phospho-L-histidine <=> N-Acetyl-D-galactosamine 6-phosphate + Protein histidine (R08366, EC 2.7.1.-). Catalysed by N-acetylgalactosamine PTS system EIIB component: agaV (FO014_20290); N-acetylgalactosamine PTS system EIIC component: FO014_20295; N-acetylgalactosamine PTS system EIID component: FO014_20300.
  D-Galactosamine 6-phosphate => D-Tagatose 6-phosphate. D-Galactosamine 6-phosphate + H2O <=> D-Tagatose 6-phosphate + Ammonia (R08365, EC 3.5.99.-). Catalysed by D-galactosamine 6-phosphate deaminase/isomerase: FO014_20310.

[Compounds on the reference map, across all species]
UDP-glucose; D-Glucose; UDP-alpha-D-galactose; D-Fructose 6-phosphate; Sucrose; D-Fructose; D-Glucose 1-phosphate; Glycerone phosphate; Glycerol; D-Glyceraldehyde 3-phosphate; D-Galactose; myo-Inositol; D-Mannose; Lactose; alpha-D-Glucose; alpha-D-Galactose 1-phosphate; Raffinose; D-Glyceraldehyde; alpha-D-Glucose 6-phosphate; D-Sorbitol; D-Tagatose; D-Galactonate; alpha-D-Galactose; D-Tagatose 6-phosphate; D-Galactose 6-phosphate; N-Acetyl-D-galactosamine; 2-Dehydro-3-deoxy-D-galactonate; alpha-D-Galactosyl-(1->3)-1D-myo-inositol; 2-Dehydro-3-deoxy-6-phospho-D-galactonate; Stachyose; Galactitol; D-Galactosamine; D-Galactono-1,5-lactone; D-Galactono-1,4-lactone; UDP-alpha-D-galactofuranose; D-Tagatose 1,6-bisphosphate; Lactose 6'-phosphate; Melibiitol; Epimelibiose; 3-beta-D-Galactosyl-sn-glycerol; Melibiose; D-Gal alpha 1->6D-Gal alpha 1->6D-Glucose; Galactan; Galactitol 1-phosphate; N-Acetyl-D-galactosamine 6-phosphate; D-Galactosamine 6-phosphate

This pathway is Galactose metabolism - Serratia rhizosphaerae.
KEGG pathway srhz00052
Class: Metabolism > Carbohydrate metabolism

[Modules complete in this genome]
  Galactonate degradation, De Ley-Doudoroff pathway, galactonate => glycerate-3P (M00552)
  Galactose degradation, Leloir pathway, galactose => alpha-D-glucose-1P (M00632)
  UDP-Gal biosynthesis, Gal => UDP-Gal (M00554)

[Related pathways]
  Glycolysis / Gluconeogenesis; Pentose phosphate pathway; Pentose and glucuronate interconversions; Fructose and mannose metabolism; Amino sugar and nucleotide sugar metabolism
